Pathway: Exopolysaccharide biosynthesis - Staphylococcus simulans
KEGG pathway ssif00543
Organism: Staphylococcus simulans (Prokaryotes > Bacteria > Bacilli > Staphylococcus)
Genes are placed on KEGG's reference pathway by orthology. The organism may not use every step.
Class: Metabolism > Glycan biosynthesis and metabolism

Extracellular polysaccharides or exopolysaccharides (EPS) are diverse macromolecules synthesized by microorganisms and secreted into the surrounding environment. Major parts of biofilms for bacterial communities are formed by exopolysaccharides, such as colonic acid, alginate, Psl polysaccharide, poly-N-acetyl-glucosamine and vibrio polysaccharide. Other examples of EPSs include amylovoran and stewartan in plant-pathogenic bacteria, as well as industrially used xanthan.

Genes
- AL483_07855: undecaprenyl/decaprenyl-phosphate alpha-N-acetylglucosaminyl 1-phosphate transferase [K02851; EC 2.7.8.33, 2.7.8.35]
- cysE (AL483_08920): serine O-acetyltransferase [K00640; EC 2.3.1.30]
